Molybdopterin biosynthesis in Mucuna pruriens

Class: Cofactor biosynthesis. Proteins placed by automatic annotation (unreviewed entries).

Member: molybdopterin molybdotransferase (EC 2.10.1.1); molybdopterin adenylyltransferase (EC 2.7.7.75). Genes: CNX1 (CR513_43367, A0A371FEB9)
  adenylyl-molybdopterin + molybdate = Mo-molybdopterin + AMP + H(+) [RHEA:35047]
  molybdopterin + ATP + H(+) = adenylyl-molybdopterin + diphosphate [RHEA:31331]
Member: molybdopterin-synthase adenylyltransferase (EC 2.7.7.80); molybdopterin synthase sulfurtransferase (EC 2.8.1.11). Genes: MOCS3 (CR513_39370, A0A371FP71)
  [molybdopterin-synthase sulfur-carrier protein]-C-terminal Gly-Gly + ATP + H(+) = [molybdopterin-synthase sulfur-carrier protein]-C-terminal Gly-Gly-AMP + diphosphate [RHEA:43616]
  [molybdopterin-synthase sulfur-carrier protein]-C-terminal Gly-Gly-AMP + S-sulfanyl-L-cysteinyl-[cysteine desulfurase] + AH2 = [molybdopterin-synthase sulfur-carrier protein]-C-terminal-Gly-aminoethanethioate + L-cysteinyl-[cysteine desulfurase] + A + AMP + 2 H(+) [RHEA:48612]
Member: cyclic pyranopterin monophosphate synthase (EC 4.6.1.17). Genes: CNX3 (CR513_13343, A0A371HJY4)
  (8S)-3',8-cyclo-7,8-dihydroguanosine 5'-triphosphate = cyclic pyranopterin phosphate + diphosphate [RHEA:49580]
Member: cyclic pyranopterin monophosphate synthase (EC 4.6.1.17); GTP 3',8-cyclase (EC 4.1.99.22). Genes: CNX2 (CR513_25525, A0A371GPB0)
  (8S)-3',8-cyclo-7,8-dihydroguanosine 5'-triphosphate = cyclic pyranopterin phosphate + diphosphate [RHEA:49580]
  GTP + AH2 + S-adenosyl-L-methionine = (8S)-3',8-cyclo-7,8-dihydroguanosine 5'-triphosphate + 5'-deoxyadenosine + L-methionine + A + H(+) [RHEA:49576]
Other members. Genes: CR513_13712 (A0A371HJB4)
